L-isoleucine biosynthesis in Pedobacter chitinilyticus

Class: Amino-acid biosynthesis. Proteins placed by automatic annotation (unreviewed entries).

Sub-pathway: 2-oxobutanoate from L-threonine
Step 1 of 1: threonine ammonia-lyase (EC 4.3.1.19). Genes: ilvA (DPV69_09750, A0A443YXD0)
  L-threonine = 2-oxobutanoate + NH4(+) [RHEA:22108]

Sub-pathway: L-isoleucine from 2-oxobutanoate
Step 1 of 4: acetolactate synthase (EC 2.2.1.6). Genes: ilvB (DPV69_09700, A0A3S4RRX2), ilvN (DPV69_09705, A0A443YXC5)
  2 pyruvate + H(+) = (2S)-2-acetolactate + CO2 [RHEA:25249]
Step 2 of 4: ketol-acid reductoisomerase (NADP(+)) (EC 1.1.1.86); ketol-acid reductoisomerase [NAD(P)(+)] (EC 1.1.1.383). Genes: ilvC (DPV69_09710, A0A3S3PPF0)
  (2R)-2,3-dihydroxy-3-methylbutanoate + NADP(+) = (2S)-2-acetolactate + NADPH + H(+) [RHEA:22068]
  (2R,3R)-2,3-dihydroxy-3-methylpentanoate + NADP(+) = (S)-2-ethyl-2-hydroxy-3-oxobutanoate + NADPH + H(+) [RHEA:13493]
Step 3 of 4: dihydroxy-acid dehydratase (EC 4.2.1.9). Genes: ilvD (DPV69_09695, A0A443YXB6)
  (2R,3R)-2,3-dihydroxy-3-methylpentanoate = (S)-3-methyl-2-oxopentanoate + H2O [RHEA:27694]
  (2R)-2,3-dihydroxy-3-methylbutanoate = 3-methyl-2-oxobutanoate + H2O [RHEA:24809]
Step 4 of 4: branched-chain-amino-acid transaminase (EC 2.6.1.42). Genes: DPV69_13890 (A0A3S3PB92)
  L-leucine + 2-oxoglutarate = 4-methyl-2-oxopentanoate + L-glutamate [RHEA:18321]
  L-valine + 2-oxoglutarate = 3-methyl-2-oxobutanoate + L-glutamate [RHEA:24813]
  L-isoleucine + 2-oxoglutarate = (S)-3-methyl-2-oxopentanoate + L-glutamate [RHEA:24801]
Step 4 of 4: branched-chain-amino-acid transaminase (EC 2.6.1.42). Genes: ilvE (DPV69_09690, A0A443YXB7)
  L-isoleucine + 2-oxoglutarate = (S)-3-methyl-2-oxopentanoate + L-glutamate [RHEA:24801]
  L-leucine + 2-oxoglutarate = 4-methyl-2-oxopentanoate + L-glutamate [RHEA:18321]
  L-valine + 2-oxoglutarate = 3-methyl-2-oxobutanoate + L-glutamate [RHEA:24813]
